# RNA biosynthesis > transcriptional regulation > MYB  transcription factor superfamily > transcription factor (MYB)

Organism: Eucalyptus grandis
Source: MapMan bin assignment (PLAZA 5.0)

Genes assigned to this bin (161):
Eucgr.B01964, Eucgr.C02391, Eucgr.J00892, Eucgr.J01578, Eucgr.J01586, Eucgr.L02563, LOC104414409, LOC104414502, LOC104415262, LOC104416021, LOC104417578, LOC104417786, LOC104417982, LOC104418273, LOC104418415, LOC104418676, LOC104418936, LOC104419178, LOC104419249, LOC104419258, LOC104419442, LOC104419739, LOC104420396, LOC104420690, LOC104421057,
LOC104421119, LOC104421991, LOC104422008, LOC104422134, LOC104422141, LOC104422165, LOC104422514, LOC104422614, LOC104422671, LOC104422986, LOC104423700, LOC104423701, LOC104423702, LOC104423711, LOC104423714, LOC104423717, LOC104423723, LOC104423727, LOC104423904, LOC104424126, LOC104424128, LOC104424269, LOC104424339, LOC104424410, LOC104424411,
LOC104424612, LOC104425277, LOC104425308, LOC104425311, LOC104425859, LOC104425974, LOC104426233, LOC104426404, LOC104426466, LOC104426469, LOC104426573, LOC104426837, LOC104427829, LOC104431568, LOC104432236, LOC104432590, LOC104432768, LOC104433192, LOC104433270, LOC104433534, LOC104433610, LOC104433774, LOC104433840, LOC104434062, LOC104434101,
LOC104434276, LOC104434286, LOC104434288, LOC104435269, LOC104435980, LOC104436278, LOC104436342, LOC104436343, LOC104436344, LOC104436345, LOC104436346, LOC104436430, LOC104436535, LOC104436817, LOC104437240, LOC104437757, LOC104437927, LOC104437928, LOC104438144, LOC104438145, LOC104438195, LOC104439239, LOC104439484, LOC104439659, LOC104440047,
LOC104440195, LOC104440232, LOC104440626, LOC104440628, LOC104440631, LOC104441101, LOC104441147, LOC104441632, LOC104441787, LOC104441869, LOC104441934, LOC104442086, LOC104442190, LOC104442445, LOC104443016, LOC104443119, LOC104443385, LOC104443463, LOC104443531, LOC104443670, LOC104444093, LOC104445135, LOC104445519, LOC104445557, LOC104445839,
LOC104446351, LOC104447747, LOC104447761, LOC104447949, LOC104448388, LOC104448890, LOC104449226, LOC104449346, LOC104449501, LOC104449642, LOC104449708, LOC104449723, LOC104449983, LOC104450012, LOC104450247, LOC104450390, LOC104450886, LOC104450997, LOC104450998, LOC104451993, LOC104451994, LOC104452043, LOC104453423, LOC104453725, LOC104453968,
LOC104454496, LOC104454661, LOC104454855, LOC104455746, LOC104456098, LOC104456621, LOC104456713, LOC104456904, LOC104457362, LOC108959170, LOC120285886

Identifier: 15.5.2.1
Parent bin: RNA biosynthesis > transcriptional regulation > MYB  transcription factor superfamily
